MapMan bin: Multi-process regulation > phosphatidylinositol and inositol phosphate system > biosynthesis
Species: Solanum tuberosum
Database: MapMan bin assignment (PLAZA 5.0)
Identifier: 27.5.1
Parent bin: Multi-process regulation > phosphatidylinositol and inositol phosphate system
Child terms with annotated genes: Multi-process regulation > phosphatidylinositol and inositol phosphate system > biosynthesis > phosphatidylinositol synthase (PIS) (1); Multi-process regulation > phosphatidylinositol and inositol phosphate system > biosynthesis > lyso-phosphatidylinositol acyltransferase (LPIAT) (1); Multi-process regulation > phosphatidylinositol and inositol phosphate system > biosynthesis > myo-inositol-1-phosphate synthase (MIPS) (2); Multi-process regulation > phosphatidylinositol and inositol phosphate system > biosynthesis > phosphatidylinositol kinase activities (20); Multi-process regulation > phosphatidylinositol and inositol phosphate system > biosynthesis > inositol phosphate kinase activities (13)

Multi-process regulation > phosphatidylinositol and inositol phosphate system > biosynthesis > phosphatidylinositol synthase (PIS) (1):
- PGSC0003DMG401014852

Multi-process regulation > phosphatidylinositol and inositol phosphate system > biosynthesis > lyso-phosphatidylinositol acyltransferase (LPIAT) (1):
- LOC102578741 (tafazzin)

Multi-process regulation > phosphatidylinositol and inositol phosphate system > biosynthesis > myo-inositol-1-phosphate synthase (MIPS) (2):
- LOC102598817 (inositol-3-phosphate synthase)
- LOC102577590 (inositol-3-phosphate synthase)

Multi-process regulation > phosphatidylinositol and inositol phosphate system > biosynthesis > phosphatidylinositol kinase activities (20):
LOC102579931 LOC102599943 LOC102578988 LOC102580509 LOC102598593 LOC102583460 LOC102580462 LOC102585168 LOC102605976 PGSC0003DMG400023658 LOC102602249 PGSC0003DMG400009147 PGSC0003DMG400018382 PGSC0003DMG400008369 PGSC0003DMG401003899 LOC102584820 LOC102595995 LOC102585270 LOC102581038 LOC102579235

Multi-process regulation > phosphatidylinositol and inositol phosphate system > biosynthesis > inositol phosphate kinase activities (13):
LOC102599548 LOC102599880 PGSC0003DMG401011539 LOC102593136 PGSC0003DMG400015950 LOC107060680 PGSC0003DMG400014467 IPKA LOC102587174 LOC102595799 LOC102598871 LOC102584612 LOC102585707
